Glycogen biosynthesis in Nonomuraea deserti

Class: Glycan biosynthesis. Proteins placed by automatic annotation (unreviewed entries).

Member: glucose-1-phosphate adenylyltransferase (EC 2.7.7.27). Genes: glgC (E1292_41470, A0A4R4ULM1)
  alpha-D-glucose 1-phosphate + ATP + H(+) = ADP-alpha-D-glucose + diphosphate [RHEA:12120]
Member: maltokinase (EC 2.7.1.175). Genes: E1292_41925 (A0A4R4UJQ4)
  D-maltose + ATP = alpha-maltose 1-phosphate + ADP + H(+) [RHEA:31915]
Other members. Genes: glgB (E1292_41910, A0A4R4UJR1)
